Nitrogen metabolism - Mycobacterium lentiflavum
KEGG pathway mlw00910
Organism: Mycobacterium lentiflavum (Prokaryotes > Bacteria > Actinomycetota > Mycobacterium)
Derived from the reference map by orthology, which does not show that the pathway is active here.
Class: Metabolism > Energy metabolism

The biological process of the nitrogen cycle is a complex interplay among different microorganisms catalyzing different reactions, where nitrogen is found in various oxidation states ranging from +5 in nitrate to -3 in ammonia. The core nitrogen cycle involves four reduction pathways and two oxidation pathways. Nitrogen fixation is the process of reducing atmospheric molecular nitrogen to ammonia, a biologically useful reduced form incorporated into amino acids and other vital compounds. The ability of fixing atmospheric nitrogen by the nitrogenase enzyme complex is present in restricted prokaryotes (diazotrophs). The other reduction pathways are assimilatory nitrate reduction and dissimilatory nitrate reduction both for conversion to ammonia, and denitrification. Denitrification is a respiration in which nitrate or nitrite is reduced as a terminal electron acceptor under low oxygen or anoxic conditions, producing gaseous nitrogen compounds (N2, NO and N2O) to the atmosphere. The two oxidation pathways are nitrification and anaerobic ammonium oxidation (anammox). Nitrification is the oxidation of ammonia (NH3) with oxygen into nitrite followed by the oxidation of nitrite into nitrate. The first step is performed by ammonia-oxidizing microorganisms (e.g., Nitrosomonas and Nitrosococcus) and the second step by nitrite-oxidizing microorganisms (e.g., Nitrobacter). Anammox is a biochemical process of oxidizing ammonium (NH4+) into dinitrogen gas (N2) using nitrite as an electron acceptor. It occurs in the anammoxosome, a membrane bound compartment inside the cytoplasm, of anammox bacteria (e.g., Planctomycetes).

Reactions
Nitrite => Ammonia. Ammonia + 3 NAD+ + 2 H2O <=> Nitrite + 3 NADH + 3 H+ (R00787, EC 1.7.1.15). Catalysed by nitrite reductase (NADH) large subunit: nirB (MJO58_02415); nitrite reductase (NADH) small subunit: nirD (MJO58_02420).
Ammonia => L-Glutamine. ATP + L-Glutamate + Ammonia <=> ADP + Orthophosphate + L-Glutamine (R00253, EC 6.3.1.2). Catalysed by glutamine synthetase: glnA (MJO58_07430), MJO58_12815, MJO58_14005, glnA (MJO58_16590), glnA (MJO58_16630).
L-Glutamate <=> Ammonia. L-Glutamate + NAD+ + H2O <=> 2-Oxoglutarate + Ammonia + NADH + H+ (R00243, EC 1.4.1.2). Catalysed by glutamate dehydrogenase: MJO58_19170.
L-Glutamate <=> Ammonia. L-Glutamate + NADP+ + H2O <=> 2-Oxoglutarate + Ammonia + NADPH + H+ (R00248, EC 1.4.1.13). Catalysed by glutamate synthase (NADPH) large chain: gltB (MJO58_27115); glutamate synthase (NADPH) small chain: MJO58_27110.
L-Glutamine => L-Glutamate. 2 L-Glutamate + NADP+ <=> L-Glutamine + 2-Oxoglutarate + NADPH + H+ (R00114, EC 1.4.1.13). Catalysed by glutamate synthase (NADPH) large chain: gltB; glutamate synthase (NADPH) small chain: MJO58_27110.
CO2 => HCO3-. HCO3- + H+ <=> CO2 + H2O (R10092, EC 4.2.1.1). Catalysed by carbonic anhydrase: MJO58_06145, MJO58_20400, MJO58_25240.
HCO3- + Cyanate => Carbamate. Cyanate + H+ + HCO3- <=> CO2 + Carbamate (R03546, EC 4.2.1.104). Catalysed by cyanate lyase: cynS (MJO58_04380).
2-Nitropropane => Nitrite. Ethylnitronate + Oxygen + Reduced FMN <=> Acetaldehyde + Nitrite + FMN + H2O (R00025, EC 1.13.12.16). Catalysed by nitronate monooxygenase: MJO58_09480, MJO58_10485, MJO58_13205.

Other genes on the map
MJO58_02440: NarK/NasA family nitrate transporter [K02575]
MJO58_02445: NarK/NasA family nitrate transporter [K02575]
MJO58_18200: NarK/NasA family nitrate transporter [K02575]
